Coenzyme F0 biosynthesis in Tolypothrix bouteillei VB521301

Class: Cofactor biosynthesis. Proteins placed by automatic annotation (unreviewed entries).

Member: 5-amino-6-(D-ribitylamino)uracil--L-tyrosine 4-hydroxyphenyl transferase (EC 2.5.1.147). Genes: cofH (DA73_0400017665, A0A0C1NE65)
  5-amino-6-(D-ribitylamino)uracil + L-tyrosine + S-adenosyl-L-methionine = 5-amino-5-(4-hydroxybenzyl)-6-(D-ribitylimino)-5,6-dihydrouracil + 2-iminoacetate + 5'-deoxyadenosine + L-methionine + H(+) [RHEA:55200]
